Archaeosine-tRNA biosynthesis in Thermofilum pendens Hrk 5

Class: tRNA modification. Proteins placed by automatic annotation (unreviewed entries).

Member: tRNA-guanine(15) transglycosylase (EC 2.4.2.48). Genes: tgtA (Tpen_0356, A1RX35)
  guanosine(15) in tRNA + 7-cyano-7-carbaguanine = 7-cyano-7-carbaguanosine(15) in tRNA + guanine [RHEA:43164]
